Lipopolysaccharide biosynthesis in unclassified Tyzzerella (metagenomic species pangenome msp_0767)
Subsystem of Gut microbiome atlas model msp_0767, a genome-scale metabolic model of unclassified Tyzzerella (metagenomic species pangenome msp_0767). It holds 8 reactions.
The model file names no subsystems; reactions are grouped by the subsystem or pathway that their identifiers have in BiGG, VMH, KEGG or MetaCyc, so a group may be only a fragment of its pathway.

- H2O + UDP-2,3-bis(3-hydroxytetradecanoyl)glucosamine -> UMP + Lipid X in the cytosol. UDP-2,3-bis(3-hydroxytetradecanoyl)glucosamine diphosphatase (EC 3.6.1.-), no gene assigned.
- UDP-2,3-bis(3-hydroxytetradecanoyl)glucosamine + Lipid X <-> UDP + Lipid A disaccharide in the cytosol. UDP-2,3-bis(3-hydroxytetradecanoyl)-beta-D-glucosamine:2,3-bis-(3- (EC 2.4.1.182), no gene assigned.
- H2O + UDP-3-O-(beta-hydroxymyristoyl)-N-acetylglucosamine -> Acetate + UDP-3-O-(beta-hydroxymyristoyl)-D-glucosamine in the cytosol. UDP-3-O-acetylglucosamine deacetylase (EC 3.5.1.-), no gene assigned.
- CMP-KDO + Lipid IV(A) <-> CMP + KDO-lipid IV(A) in the cytosol. 3-deoxy-D-manno-octulosonic acid transferase (EC 2.-.-.-), no gene assigned.
- CMP-KDO + KDO-lipid IV(A) <-> CMP + kdo2-lipid iva in the cytosol. 3-deoxy-D-manno-octulosonic acid transferase (EC 2.-.-.-), no gene assigned.
- ATP + D-Glycero-D-manno-heptose7-phosphate -> ADP + D-Glycero-D-manno-heptose1-7-bisphosphate in the cytosol. D-glycero-D-manno-heptose 7-phosphate kinase (EC 2.7.-.-, 2.7.1.-), no gene assigned.
- H2O + D-Glycero-D-manno-heptose1-7-bisphosphate -> Phosphate + H+ + D-Glycero-D-manno-heptose1-phosphate in the cytosol. D-glycero-D-manno-heptose 1,7-bisphosphate phosphatase (EC 3.1.-.-), no gene assigned.
- ATP + D-Glycero-D-manno-heptose1-phosphate <-> PPi + ADP-D-glycero-D-manno-heptose in the cytosol. D-glycero-D-manno-hepose 1-phosphate adenyltransferase (EC 2.7.-.-, 2.7.7.-), no gene assigned.